Organism: Ligilactobacillus salivarius UCC118. Proteins placed by automatic annotation (unreviewed entries).

Sub-pathway: CDP-diacylglycerol from sn-glycerol 3-phosphate
Step 3 of 3: phosphatidate cytidylyltransferase (EC 2.7.7.41). Genes: cdsA (LSL_0564, Q1WUG2)
  a 1,2-diacyl-sn-glycero-3-phosphate + CTP + H(+) = a CDP-1,2-diacyl-sn-glycerol + diphosphate [RHEA:16229]

Pathway: CDP-diacylglycerol biosynthesis (phospholipid metabolism) in Ligilactobacillus salivarius UCC118.
